One subsystem of EMBL GEMs Tropicibacter litoreus R37 CECT 7639, a genome-scale metabolic model of Tropicibacter litoreus R37 CECT 7639: 33 reactions and 35 genes.
The model file names no subsystems; reactions are grouped by the subsystem or pathway that their identifiers have in BiGG, VMH, KEGG or MetaCyc, so a group may be only a fragment of its pathway.

- N2-Acetyl-L-ornithine + H2O => Acetate + Ornithine in the cytosol. Acetylornithine deacetylase (EC 3.5.1.16), encoded by WP_085798030.1.
- Carbamoyl phosphate + Ornithine <=> L-Citrulline + H+ + Phosphate in the cytosol. Ornithine carbamoyltransferase (EC 2.1.3.3), encoded by WP_085794810.1.
- L-Aspartate + ATP + L-Citrulline => AMP + N(omega)-(L-Arginino)succinate + H+ + Diphosphate in the cytosol. Argininosuccinate synthase (EC 6.3.4.5), encoded by WP_085797692.1.
- N(omega)-(L-Arginino)succinate <=> L-Arginine + Fumarate in the cytosol. Argininosuccinate lyase (EC 4.3.2.1), encoded by WP_085797385.1.
- L-Arginine + H+ => Agmatine + CO2 in the cytosol. Arginine decarboxylase (EC 4.1.1.19), encoded by WP_085794640.1.
- Agmatine + H2O => Putrescine + Urea in the cytosol. Agmatinase (EC 3.5.3.11), encoded by WP_085793895.1 or WP_085795708.1 or WP_085796256.1.
- 2-Oxoglutarate + Putrescine => 4-Aminobutanal + L-Glutamate in the cytosol. Putrescine Transaminase (EC 2.6.1.82), no gene assigned.
- 4-Aminobutanal + H2O + NAD+ => 4-Aminobutanoate + 2 H+ + NADH in the cytosol. Aminobutyraldehyde dehydrogenase (EC 1.2.1.3), encoded by WP_085797921.1.
- 4-Aminobutanoate + 2-Oxoglutarate => L-Glutamate + Succinic semialdehyde in the cytosol. 4-aminobutyrate transaminase (EC 2.6.1.19), encoded by WP_085794400.1.
- Acetyl-CoA + L-Glutamate => N-Acetyl-L-glutamate + CoA + H+ in the cytosol. N-acetylglutamate synthase (EC 2.3.1.1), encoded by WP_085797733.1.
- N-Acetyl-L-glutamate + ATP => N-Acetyl-L-glutamyl 5-phosphate + ADP in the cytosol. Acetylglutamate kinase (EC 2.7.2.8), encoded by WP_085794110.1.
- N-Acetyl-L-glutamate 5-semialdehyde + NADP+ + Phosphate <=> N-Acetyl-L-glutamyl 5-phosphate + H+ + NADPH in the cytosol. N-acetyl-g-glutamyl-phosphate reductase (EC 1.2.1.38), no gene assigned.
- N2-Acetyl-L-ornithine + 2-Oxoglutarate <=> N-Acetyl-L-glutamate 5-semialdehyde + L-Glutamate in the cytosol. Acetylornithine transaminase (EC 2.6.1.11), encoded by WP_085796273.1.
- N-Acetyl-L-glutamate 5-semialdehyde + H2O => Acetate + L-Glutamate 5-semialdehyde in the cytosol. N-acetylornithine deacetylase, encoded by WP_085798030.1.
- L-Glutamate 5-semialdehyde => 1-Pyrroline-5-carboxylate + H+ + H2O in the cytosol. L-glutamate 5-semialdehyde dehydratase (spontaneous), spontaneous (no gene).
- 1-Pyrroline-5-carboxylate + 2 H2O + NAD+ => L-Glutamate + H+ + NADH in the cytosol. 1-pyrroline-5-carboxylate dehydrogenase (EC 1.5.1.12), encoded by WP_085797604.1.
- ATP + L-Glutamate => ADP + L-Glutamate 5-phosphate in the cytosol. Glutamate 5-kinase (EC 2.7.2.11), encoded by WP_085795620.1.
- L-Glutamate 5-phosphate + H+ + NADPH => L-Glutamate 5-semialdehyde + NADP+ + Phosphate in the cytosol. Glutamate-5-semialdehyde dehydrogenase (EC 1.2.1.41), encoded by WP_085795619.1.
- 1-Pyrroline-5-carboxylate + 2 H+ + NADPH => NADP+ + L-Proline in the cytosol. Pyrroline-5-carboxylate reductase (EC 1.5.1.2), encoded by WP_085794771.1.
- FAD + L-Proline => 1-Pyrroline-5-carboxylate + FADH2 + H+ in the cytosol. Proline dehydrogenase (EC 1.5.99.8), encoded by WP_085797604.1.
- H+ + NADH + Succinic semialdehyde <=> Gamma-hydroxybutyrate + NAD+ in the cytosol. Gamma-hydroxybutyrate dehydrogenase (NADH) (EC 1.1.1.61), encoded by WP_085796693.1.
- H2O + NAD+ + Succinic semialdehyde => 2 H+ + NADH + Succinate in the cytosol. Succinate-semialdehyde dehydrogenase (NAD) (EC 1.2.1.24), encoded by WP_085795267.1 or WP_085796693.1 or WP_085797840.1 or WP_085798020.1.
- H2O + NADP+ + Succinic semialdehyde => 2 H+ + NADPH + Succinate in the cytosol. Succinate-semialdehyde dehydrogenase (NADP) (EC 1.2.1.79), encoded by WP_085795267.1 or WP_085797007.1 or WP_085797840.1 or WP_085798020.1 or WP_085798042.1.
- L-Arginine + Pyruvate <=> L-Alanine + 2-Oxoarginine in the cytosol. L Arginine pyruvate transaminase (EC 2.6.1.84), encoded by WP_085795744.1.
- H+ + 2-Oxoarginine => CO2 + 4-Guanidinobutanal in the cytosol. Oxoarginine decarboxylase (EC 4.1.1.75), encoded by WP_085796838.1.
- H2O + NAD+ + 4-Guanidinobutanal => 2 H+ + NADH + 4 Guanidinobutanoate in the cytosol. 4 Guanidinobutanoate (EC 1.2.1.54), encoded by WP_085798028.1.
- H2O + 4 Guanidinobutanoate => 4-Aminobutanoate + Urea in the cytosol. 4-Guanidinobutanoate amidinohydrolase (EC 3.5.3.7), encoded by WP_085795777.1.
- Ornithine => Ammonium + L-Proline in the cytosol. Ornithine cyclodeaminase (EC 4.3.1.12), encoded by WP_085795733.1 or WP_085796493.1.
- H+ + Ornithine => CO2 + Putrescine in the cytosol. Ornithine Decarboxylase (EC 4.1.1.17), encoded by WP_085796612.1.
- 2-Oxoglutarate + Ornithine => L-Glutamate + L-Glutamate 5-semialdehyde in the cytosol. Ornithine transaminase (EC 2.6.1.13), encoded by WP_085796273.1.
- H2O + L-Prolinylglycine => Glycine + L-Proline in the cytosol. Aminopeptidase (pro-gly), encoded by WP_085795084.1 or WP_085795766.1 or WP_085797146.1.
- L-Arginine + H+ => Agmatine + CO2 in the periplasm. Arginine decarboxylase (EC 4.1.1.19), encoded by WP_085794640.1.
- 2 ATP + L-Glutamine + H2O + Bicarbonate => 2 ADP + Carbamoyl phosphate + L-Glutamate + 2 H+ + Phosphate in the cytosol. Carbamoyl-phosphate synthase (glutamine-hydrolysing) (EC 6.3.5.5), encoded by WP_085794780.1 or WP_085796865.1 or (WP_085794780.1 and WP_085796865.1).

Genes: WP_085794400.1, WP_085797921.1, WP_085794110.1, WP_085797733.1, WP_085798030.1, WP_085796273.1, WP_085793895.1, WP_085795708.1, WP_085796256.1, WP_085795084.1, WP_085795766.1, WP_085797146.1, WP_085794640.1, WP_085797385.1, WP_085797692.1, WP_085795744.1, WP_085794780.1, WP_085796865.1, WP_085795619.1, WP_085798028.1, WP_085796693.1, WP_085795620.1, WP_085795777.1, WP_085796838.1, WP_085794810.1, WP_085795733.1, WP_085796493.1, WP_085796612.1, WP_085797604.1, WP_085794771.1, WP_085795267.1, WP_085797840.1, WP_085798020.1, WP_085797007.1, WP_085798042.1

Subsystem: Arginine and proline metabolism